Cytoskeleton organisation > microtubular network > microtubule dynamics > cortical microtubule organisation > regulatory protein (CORD)
Acer truncatum, MapMan bin assignment (PLAZA 5.0)

Identifier: 20.1.5.4.2
Parent bin: Cytoskeleton organisation > microtubular network > microtubule dynamics > cortical microtubule organisation

Genes assigned to this bin (4):
Atru.chr11.2716, Atru.chr7.1292, Atru.chr4.1267, Atru.chr1.4101
